A KEGG organism pathway
Organism: Aeromonas rivuli (Prokaryotes > Bacteria > other Gammaproteobacteria > Aeromonas)
Derived from the reference map by orthology, which does not show that the pathway is active here.

[Reaction sequence 1]
(1) L-Tyrosine <=> 3-(4-Hydroxyphenyl)pyruvate. L-Tyrosine + 2-Oxoglutarate <=> 3-(4-Hydroxyphenyl)pyruvate + L-Glutamate (R00734, EC 2.6.1.1, 2.6.1.57, 2.6.1.9). Catalysed by aspartate aminotransferase: KYK33_07875; histidinol-phosphate aminotransferase: hisC (KYK33_10750); aromatic-amino-acid transaminase: KYK33_17535.
(2) 3-(4-Hydroxyphenyl)pyruvate => Homogentisate. 3-(4-Hydroxyphenyl)pyruvate + Oxygen <=> Homogentisate + CO2 (R02521, EC 1.13.11.27). Catalysed by 4-hydroxyphenylpyruvate dioxygenase: hppD (KYK33_08635).
(3) Homogentisate => 4-Maleylacetoacetate. Homogentisate + Oxygen <=> 4-Maleylacetoacetate (R02519, EC 1.13.11.5). Catalysed by homogentisate 1,2-dioxygenase: KYK33_08640.
(4) 4-Maleylacetoacetate <=> 4-Fumarylacetoacetate (R03181, EC 5.2.1.2). Catalysed by maleylacetoacetate isomerase: maiA (KYK33_08650).
(5) 4-Fumarylacetoacetate => Acetoacetate + Fumarate. Acetoacetate + Fumarate <=> 4-Fumarylacetoacetate + H2O (R01364, EC 3.7.1.2). Catalysed by fumarylacetoacetate (FAA) hydrolase: KYK33_08645.

[Further reactions]
Succinate semialdehyde => Succinate. Succinate semialdehyde + NAD+ + H2O <=> Succinate + NADH + H+ (R00713, EC 1.2.1.16). Catalysed by succinate-semialdehyde dehydrogenase / glutarate-semialdehyde dehydrogenase: KYK33_14210.
Succinate semialdehyde => Succinate. Succinate semialdehyde + NADP+ + H2O <=> Succinate + NADPH + H+ (R00714, EC 1.2.1.16, 1.2.1.79). Catalysed by succinate-semialdehyde dehydrogenase / glutarate-semialdehyde dehydrogenase: KYK33_14210.
3,4-Dihydroxyphenylethyleneglycol <=> 3,4-Dihydroxymandelaldehyde. 3,4-Dihydroxyphenylethyleneglycol + NAD+ <=> 3,4-Dihydroxymandelaldehyde + NADH + H+ (R04880, EC 1.1.1.1). Catalysed by S-(hydroxymethyl)glutathione dehydrogenase / alcohol dehydrogenase: KYK33_00635; acetaldehyde dehydrogenase / alcohol dehydrogenase: adhE (KYK33_11960).

Name of this pathway: Tyrosine metabolism - Aeromonas rivuli
KEGG pathway ariv00350
Class: Metabolism > Amino acid metabolism

[Modules complete in this genome]
Tyrosine degradation, tyrosine => homogentisate (M00044)
